A KEGG organism pathway
Organism: Cloacibacterium normanense (Prokaryotes > Bacteria > Bacteroidota > Cloacibacterium)
Genes are placed on KEGG's reference pathway by orthology. The organism may not use every step.
Only part of this genome's gene assignments is listed here.

## Genes
  EB819_03670: NADP-dependent isocitrate dehydrogenase [K00031; EC 1.1.1.42]
  EB819_00555: long-chain fatty acid--CoA ligase [K01897; EC 6.2.1.3]
  EB819_04805: long-chain fatty acid--CoA ligase [K01897; EC 6.2.1.3]
  EB819_10030: catalase [K03781; EC 1.11.1.6]

This pathway is Peroxisome - Cloacibacterium normanense.
KEGG pathway cnr04146
Class: Cellular Processes > Transport and catabolism
